L-phenylalanine biosynthesis in Xylanimonas ulmi

Class: Amino-acid biosynthesis. Proteins placed by automatic annotation (unreviewed entries).

Sub-pathway: phenylpyruvate from prephenate
Step 1 of 1: prephenate dehydratase (EC 4.2.1.51). Genes: EV386_2078 (A0A4Q7M4C3)
  prephenate + H(+) = 3-phenylpyruvate + CO2 + H2O [RHEA:21648]
